Pathway: Glycerophospholipid metabolism - Thermogutta terrifontis
KEGG pathway ttf00564
Organism: Thermogutta terrifontis (Prokaryotes > Bacteria > Planctomycetota > Thermogutta)
The steps and any description are KEGG's general ones. This genome's genes are matched to them by orthology.
Class: Metabolism > Lipid metabolism

Reactions:
Phosphatidate => CDP-diacylglycerol. CTP + Phosphatidate <=> Diphosphate + CDP-diacylglycerol (R01799, EC 2.7.7.41). Catalysed by phosphatidate cytidylyltransferase: THTE_0833, THTE_3713.
1,2-Diacyl-sn-glycerol => Diacylglycerylhomoserine. 1,2-Diacyl-sn-glycerol + S-Adenosyl-L-methionine <=> Diacylglycerylhomoserine + 5'-Methylthioadenosine (R09072). Catalysed by S-adenosylmethionine-diacylglycerol 3-amino-3-carboxypropyl transferase: THTE_3322.
Diacylglycerylhomoserine => Diacylglyceryl-N,N,N-trimethylhomoserine. Diacylglycerylhomoserine + 3 S-Adenosyl-L-methionine <=> Diacylglyceryl-N,N,N-trimethylhomoserine + 3 S-Adenosyl-L-homocysteine (R09073). Catalysed by S-adenosylmethionine-diacylgycerolhomoserine-N-methlytransferase: THTE_3323.
sn-Glycero-3-phosphocholine => sn-Glycerol 3-phosphate + Choline. sn-Glycero-3-phosphocholine + H2O <=> Choline + sn-Glycerol 3-phosphate (R01030, EC 3.1.4.46). Catalysed by glycerophosphoryl diester phosphodiesterase: THTE_2739.
1-Acyl-sn-glycerol 3-phosphate => Phosphatidate. Phosphatidate + CoA <=> 1-Acyl-sn-glycerol 3-phosphate + Acyl-CoA (R02241, EC 2.3.1.51). Catalysed by 1-acyl-sn-glycerol-3-phosphate acyltransferase: THTE_3955.
sn-Glycero-3-phosphoethanolamine => Ethanolamine + sn-Glycerol 3-phosphate. sn-Glycero-3-phosphoethanolamine + H2O <=> Ethanolamine + sn-Glycerol 3-phosphate (R01470, EC 3.1.4.46). Catalysed by glycerophosphoryl diester phosphodiesterase: THTE_2739.
2-Acyl-sn-glycero-3-phosphoethanolamine => Phosphatidylethanolamine. Acyl-[acyl-carrier protein] + 2-Acyl-sn-glycero-3-phosphoethanolamine <=> Acyl-carrier protein + Phosphatidylethanolamine (R04864, EC 2.3.1.40). Catalysed by acyl-[acyl-carrier-protein]-phospholipid O-acyltransferase / long-chain-fatty-acid--[acyl-carrier-protein] ligase: THTE_0144.
Phosphatidylglycerol => Cardiolipin. 2 Phosphatidylglycerol <=> Cardiolipin + Glycerol (R07390, EC 2.7.8.-). Catalysed by cardiolipin synthase A/B: THTE_1724.
